Tetrahydrofolate interconversion in Sellimonas intestinalis

Class: One-carbon metabolism. Proteins placed by automatic annotation (unreviewed entries).

Member: glycine hydroxymethyltransferase (EC 2.1.2.1). Genes: glyA (DW016_03550, A0A3E3K4S4), glyA (DW016_00355, A0A3E3K784)
  (6R)-5,10-methylene-5,6,7,8-tetrahydrofolate + glycine + H2O = (6S)-5,6,7,8-tetrahydrofolate + L-serine [RHEA:15481]
Member: methylenetetrahydrofolate reductase (NADH) (EC 1.5.1.54); methylenetetrahydrofolate reductase [NAD(P)H] (EC 1.5.1.20). Genes: metF (DW016_09670, A0A3E3K2K4)
  (6S)-5-methyl-5,6,7,8-tetrahydrofolate + NAD(+) = (6R)-5,10-methylene-5,6,7,8-tetrahydrofolate + NADH + H(+) [RHEA:19821]
Member: formate--tetrahydrofolate ligase (EC 6.3.4.3). Genes: fhs (DW016_02500, A0A3E3K630)
  (6S)-5,6,7,8-tetrahydrofolate + formate + ATP = (6R)-10-formyltetrahydrofolate + ADP + phosphate [RHEA:20221]
Member: methenyltetrahydrofolate cyclohydrolase (EC 3.5.4.9); methylenetetrahydrofolate dehydrogenase (NADP(+)) (EC 1.5.1.5). Genes: folD (DW016_02495, A0A3E3K6B2)
  (6R)-5,10-methenyltetrahydrofolate + H2O = (6R)-10-formyltetrahydrofolate + H(+) [RHEA:23700]
  (6R)-5,10-methylene-5,6,7,8-tetrahydrofolate + NADP(+) = (6R)-5,10-methenyltetrahydrofolate + NADPH [RHEA:22812]
